Organism: Mycobacterium ostraviense. Proteins placed by automatic annotation (unreviewed entries).

Member: tRNA (guanine(46)-N(7))-methyltransferase (EC 2.1.1.33). Genes: trmB (A4G28_14765, A0A163X6S4)
  guanosine(46) in tRNA + S-adenosyl-L-methionine = N(7)-methylguanosine(46) in tRNA + S-adenosyl-L-homocysteine [RHEA:42708]

Pathway: N(7)-methylguanine-tRNA biosynthesis (trna modification) in Mycobacterium ostraviense.
